# RNA degradation - Clavibacter capsici
KEGG pathway ccap03018
Organism: Clavibacter capsici (Prokaryotes > Bacteria > Actinomycetota > Clavibacter)
Derived from the reference map by orthology, which does not show that the pathway is active here.
Class: Genetic Information Processing > Folding, sorting and degradation

Genes
eno (AES38_11040): enolase [K01689; EC 4.2.1.11]
AES38_09970: polynucleotide phosphorylase [K00962; EC 2.7.7.8]
AES38_05695: cold-shock protein [K05592; EC 5.6.2.7]
AES38_00155: ATP-dependent DNA helicase RecQ [K03654; EC 5.6.2.4]
AES38_01905: ATP-dependent DNA helicase RecQ [K03654; EC 5.6.2.4]
AES38_03525: ATP-dependent DNA helicase RecQ [K03654; EC 5.6.2.4]
AES38_05370: transcription termination factor Rho [K03628]
AES38_09905: ribonuclease [K12574; EC 3.1.-.-]
dnaK (AES38_00335): molecular chaperone DnaK [K04043]
groEL (AES38_11940): molecular chaperone GroEL [K04077; EC 5.6.1.7]
AES38_12070: polyphosphate kinase [K00937; EC 2.7.4.1]
AES38_14465: RNA nucleotidyltransferase [K00974; EC 2.7.7.72, 3.1.3.-, 3.1.4.-]
